L-arabinose degradation via L-ribulose in Micromonospora acroterricola

Class: Carbohydrate degradation. Proteins placed by automatic annotation (unreviewed entries).

Sub-pathway: D-xylulose 5-phosphate from L-arabinose (bacterial route)
Step 1 of 3: L-arabinose isomerase (EC 5.3.1.4). Genes: araA (DKT68_26380, A0A317CTR4)
  beta-L-arabinopyranose = L-ribulose [RHEA:14821]
Step 2 of 3: ribulokinase (EC 2.7.1.16). Genes: araB (DKT68_26410, A0A317CZ16)
  L-ribulose + ATP = L-ribulose 5-phosphate + ADP + H(+) [RHEA:22072]
